Organism: Aromatoleum aromaticum EbN1. Proteins placed by automatic annotation (unreviewed entries).

Member: molybdopterin synthase (EC 2.8.1.12). Genes: moaE (ebA6671, Q5NYC8)
  2 [molybdopterin-synthase sulfur-carrier protein]-C-terminal-Gly-aminoethanethioate + cyclic pyranopterin phosphate + H2O = molybdopterin + 2 [molybdopterin-synthase sulfur-carrier protein]-C-terminal Gly-Gly + 2 H(+) [RHEA:26333]
Member: molybdopterin adenylyltransferase (EC 2.7.7.75). Genes: mog (ebA1027, Q5P7P9)
  molybdopterin + ATP + H(+) = adenylyl-molybdopterin + diphosphate [RHEA:31331]
Member: molybdopterin molybdotransferase (EC 2.10.1.1). Genes: moeA (ebA6673, Q5NYC6), moeA (ebA1078, Q5P7M0)
  adenylyl-molybdopterin + molybdate = Mo-molybdopterin + AMP + H(+) [RHEA:35047]
Member: GTP 3',8-cyclase (EC 4.1.99.22). Genes: moaA (ebA5430, Q5P0F4)
  GTP + AH2 + S-adenosyl-L-methionine = (8S)-3',8-cyclo-7,8-dihydroguanosine 5'-triphosphate + 5'-deoxyadenosine + L-methionine + A + H(+) [RHEA:49576]
Member: cyclic pyranopterin monophosphate synthase (EC 4.6.1.17). Genes: moaC (ebA7189, Q5NXL2)
  (8S)-3',8-cyclo-7,8-dihydroguanosine 5'-triphosphate = cyclic pyranopterin phosphate + diphosphate [RHEA:49580]

Pathway: molybdopterin biosynthesis (cofactor biosynthesis) in Aromatoleum aromaticum EbN1.
